RNA processing > RNA surveillance > exosome complex > associated co-factor activities > SUPERKILLER (SKI) regulation complex > component SKI8/VIP3
Fragaria vesca, MapMan bin assignment (PLAZA 5.0)

Identifier: 16.4.1.2.6.3
Parent bin: RNA processing > RNA surveillance > exosome complex > associated co-factor activities > SUPERKILLER (SKI) regulation complex

Genes assigned to this bin (1):
- FvH4_1g30420
